LPS core biosynthesis in Pseudodesulfovibrio cashew

Class: Bacterial outer membrane biogenesis. Proteins placed by automatic annotation (unreviewed entries).

Member: lipid IVA 3-deoxy-D-manno-octulosonic acid transferase (EC 2.4.99.12). Genes: GM415_11570 (A0A6I6JD44)
  lipid IVA (E. coli) + CMP-3-deoxy-beta-D-manno-octulosonate = alpha-Kdo-(2->6)-lipid IVA (E. coli) + CMP + H(+) [RHEA:28066]
